Organism: Halolamina sp. CBA1230, genome GCF_002025255.2 (Euryarchaeota); 1 of 46 orthologous groups of one pathway present.

- Cas4, CRISPR/Cas system-associated exonuclease Cas4, RecB family (COG1468): B4589_RS08140 (WP_079233801.1, 229 aa)
Not found in this genome: Cas3 (COG1203), Csm5 (COG1332), Cmr4 (COG1336), Csm3 (COG1337), Cas2 (COG1343), Cas10 (COG1353), Cmr1 (COG1367), Csm2 (COG1421), Csx1 (COG1517), Cas1 (COG1518), Csm4 (COG1567), Cas6 (COG1583), Cmr6 (COG1604), Cas5 (COG1688), Cmr3 (COG1769), Cas7 (COG1857), Cas3 (COG2254), Cmr5 (COG3337), Csa3 (COG3415), Cas9 (COG3513), Cas7 (COG3649), Csm6 (COG4006), Cas4 (COG4343), Cas6a (COG5551), Cas10d (COG5930), Cas12a (COG5931), Cas3f (COG5932), Cas5f (COG5933), Cas6e (COG5934), Cas6f (COG5935), Cas7f (COG5936), Cas8a4 (COG5937), Cas8b1 (COG5938), Cas8b2 (COG5939), Cas8b3 (COG5940), Cas8c (COG5941), Cas8e (COG5942), Cas8f (COG5943), Cas8g1 (COG5944), Csb1gr7 (COG5945), Csb5gr5 (COG5946), Csc1gr5 (COG5947), Csc2gr7 (COG5948), Cse2gr11 (COG5949), Csx10gr5 (COG5950)

Pathway or system: CRISPR-Cas system.
